Lipoate biosynthesis in Waddlia chondrophila WSU 86-1044

Genome GCF_000092785.1 (Chlamydiota); 2 of 3 orthologous groups present.

- LipA, Lipoate synthase (COG0320; EC 2.8.1.8): WCW_RS00460 (WP_013181202.1, 323 aa)
  [[Fe-S] cluster scaffold protein carrying a second [4Fe-4S](2+) cluster] + N(6)-octanoyl-L-lysyl-[protein] + 2 oxidized [2Fe-2S]-[ferredoxin] + 2 S-adenosyl-L-methionine + 4 H(+) = [[Fe-S] cluster scaffold protein] + N(6)-[(R)-dihydrolipoyl]-L-lysyl-[protein] + 4 Fe(3+) + 2 hydrogen sulfide + 2 5'-deoxyadenosine + 2 L-methionine + 2 reduced [2Fe-2S]-[ferredoxin]
- LplA, Lipoate-protein ligase A (COG0095; EC 6.3.1.20): WCW_RS03805 (WP_013181874.1, 232 aa), WCW_RS08545 (WP_013182818.1, 238 aa)
  L-lysyl-[lipoyl-carrier protein] + (R)-lipoate + ATP = N(6)-[(R)-lipoyl]-L-lysyl-[lipoyl-carrier protein] + AMP + diphosphate + H(+)
Not found in this genome: LipB (COG0321)
